Retinol metabolism in Urocolius indicus

Class: Cofactor metabolism. Proteins placed by automatic annotation (unreviewed entries).

Member: NADP-retinol dehydrogenase (EC 1.1.1.300). Genes: Rdh10 (UROIND_R03515, A0A852L514)
  all-trans-retinol + NADP(+) = all-trans-retinal + NADPH + H(+) [RHEA:25033]
